Oxidative phosphorylation in Drosophila mauritiana

Class: Energy metabolism. Proteins placed by automatic annotation (unreviewed entries).

Member: cytochrome-c oxidase (EC 7.1.1.9). Genes: E3UWD5, E3UWM8
  4 Fe(II)-[cytochrome c] + O2 + 8 H(+)(in) = 4 Fe(III)-[cytochrome c] + 2 H2O + 4 H(+)(out) [RHEA:11436]
Other members. Genes: LOC117142797 (Q6W757), LOC117140754 (Q7YZD8), Q7YZD9, LOC117150704 (Q7YZE1), Q7YZE4, LOC117137435 (A0A6P8JF16), LOC117138075 (A0A6P8JT39), LOC117137434 (A0A6P8JWQ9), LOC117146661 (A0A6P8KP55)
